# Pantothenate and CoA biosynthesis - Thioalkalivibrio sulfidiphilus
KEGG pathway tgr00770
Organism: Thioalkalivibrio sulfidiphilus (Prokaryotes > Bacteria > other Gammaproteobacteria > Thioalkalivibrio)
The steps and any description are KEGG's general ones. This genome's genes are matched to them by orthology.
Class: Metabolism > Metabolism of cofactors and vitamins

[Coenzyme A biosynthesis, pantothenate => CoA (module M00120, complete in this genome)]
Step 1: Pantothenate => D-4'-Phosphopantothenate. ATP + Pantothenate <=> ADP + D-4'-Phosphopantothenate (R03018, EC 2.7.1.33). Catalysed by type III pantothenate kinase: Tgr7_2402.
Step 2: D-4'-Phosphopantothenate => (R)-4'-Phosphopantothenoyl-L-cysteine. CTP + D-4'-Phosphopantothenate + L-Cysteine <=> CMP + Diphosphate + (R)-4'-Phosphopantothenoyl-L-cysteine (R04231, EC 6.3.2.5). Catalysed by phosphopantothenoylcysteine decarboxylase / phosphopantothenate---cysteine ligase: Tgr7_0102.
Step 3: (R)-4'-Phosphopantothenoyl-L-cysteine => Pantetheine 4'-phosphate. (R)-4'-Phosphopantothenoyl-L-cysteine <=> Pantetheine 4'-phosphate + CO2 (R03269, EC 4.1.1.36). Catalysed by phosphopantothenoylcysteine decarboxylase / phosphopantothenate---cysteine ligase: Tgr7_0102.
Step 4: Pantetheine 4'-phosphate <=> Dephospho-CoA. ATP + Pantetheine 4'-phosphate <=> Diphosphate + Dephospho-CoA (R03035, EC 2.7.7.3). Catalysed by pantetheine-phosphate adenylyltransferase: Tgr7_0298.
Step 5: Dephospho-CoA => CoA. ATP + Dephospho-CoA <=> ADP + CoA (R00130, EC 2.7.1.24). Catalysed by dephospho-CoA kinase: Tgr7_0784.

[Pantothenate biosynthesis, valine/L-aspartate => pantothenate (module M00119, partly present)]
Step 1: L-Valine <=> 3-Methyl-2-oxobutanoic acid. L-Valine + 2-Oxoglutarate <=> 3-Methyl-2-oxobutanoic acid + L-Glutamate (R01214, EC 2.6.1.42). Catalysed by branched-chain amino acid aminotransferase: Tgr7_0464.
Step 2: 3-Methyl-2-oxobutanoic acid => 2-Dehydropantoate. 5,10-Methylenetetrahydrofolate + 3-Methyl-2-oxobutanoic acid + H2O <=> Tetrahydrofolate + 2-Dehydropantoate (R01226, EC 2.1.2.11). Catalysed by 3-methyl-2-oxobutanoate hydroxymethyltransferase: Tgr7_0879.
Step 3: 2-Dehydropantoate <=> (R)-Pantoate. Reaction R02472. No gene is listed for this step.
Step 4: New starting compound: L-Aspartate => beta-Alanine. L-Aspartate <=> beta-Alanine + CO2 (R00489, EC 4.1.1.11). Catalysed by aspartate 1-decarboxylase: Tgr7_0877.
Step 5: (R)-Pantoate + beta-Alanine => Pantothenate. ATP + (R)-Pantoate + beta-Alanine <=> AMP + Diphosphate + Pantothenate (R02473, EC 6.3.2.1). Catalysed by pantoate--beta-alanine ligase: Tgr7_0878.

[Further reactions]
  Pantetheine 4'-phosphate <=> Dephospho-CoA. Dephospho-CoA + H2O <=> Pantetheine 4'-phosphate + AMP (R03036, EC 3.6.1.9). Catalysed by nucleoside triphosphate diphosphatase: Tgr7_2504.
  CoA + Apo-[acyl-carrier protein] => Acyl-carrier protein + Adenosine 3',5'-bisphosphate. CoA + Apo-[acyl-carrier protein] <=> Adenosine 3',5'-bisphosphate + Acyl-carrier protein (R01625, EC 2.7.8.7). Catalysed by holo-[acyl-carrier protein] synthase: Tgr7_1096.
  Pyruvate => (S)-2-Acetolactate. (S)-2-Acetolactate + CO2 <=> 2 Pyruvate (R00226, EC 2.2.1.6). Catalysed by acetolactate synthase I/II/III large subunit: Tgr7_2158; acetolactate synthase I/III small subunit: Tgr7_2157.
  (S)-2-Acetolactate => (R)-2,3-Dihydroxy-3-methylbutanoate. (R)-2,3-Dihydroxy-3-methylbutanoate + NADP+ <=> (S)-2-Acetolactate + NADPH + H+ (R04439, EC 1.1.1.86). Catalysed by ketol-acid reductoisomerase: Tgr7_2156.
  (R)-2,3-Dihydroxy-3-methylbutanoate => 3-Methyl-2-oxobutanoic acid. (R)-2,3-Dihydroxy-3-methylbutanoate <=> 3-Methyl-2-oxobutanoic acid + H2O (R04441, EC 4.2.1.9). Catalysed by dihydroxy-acid dehydratase: Tgr7_0578.
  3-Ureidopropionate => beta-Alanine. 3-Ureidopropionate + H2O <=> beta-Alanine + CO2 + Ammonia (R00905, EC 3.5.1.6). Catalysed by beta-ureidopropionase / N-carbamoyl-L-amino-acid hydrolase: Tgr7_0180.
  Pantetheine => Pantetheine 4'-phosphate. ATP + Pantetheine <=> ADP + Pantetheine 4'-phosphate (R02971, EC 2.7.1.33). Catalysed by type III pantothenate kinase: Tgr7_2402.
  N-((R)-Pantothenoyl)-L-cysteine => (R)-4'-Phosphopantothenoyl-L-cysteine. ATP + N-((R)-Pantothenoyl)-L-cysteine <=> ADP + (R)-4'-Phosphopantothenoyl-L-cysteine (R04391, EC 2.7.1.33). Catalysed by type III pantothenate kinase: Tgr7_2402.

[Modules complete in this genome]
  Valine/isoleucine biosynthesis, pyruvate => valine / 2-oxobutanoate => isoleucine (M00019)
  Coenzyme A biosynthesis, pantothenate => CoA (M00120)
